EIF4A1: predicted functional interactions
Reactome functional interaction network. Organism: Homo sapiens.

EIF4A1 has a predicted functional interaction (classifier score) with ABCE1 (0.95), AKT1 (0.92), CDC5L (0.88), COPS5 (0.89), DDX17 (0.89), DDX3X (0.96), DDX6 (0.91), EEF1A1 (0.88), EEF2 (0.96), EIF1AY (0.88), EIF4A3 (0.91), G3BP1 (0.89), GSPT1 (0.97), GTF2I (0.88), HDAC2 (0.89), HDGF (0.89), HNRNPD (0.90), HSPA5 (0.93), IGF2BP3 (0.89), NPM1 (0.92), PABPC4 (0.96), RACK1 (0.89), RPL19 (0.95), RPL5 (0.90), RPL8 (0.88), RPL9 (0.92), RUVBL2 (0.89), SQSTM1 (0.88), TNIP1 (0.89), WWP2 (0.89), XRCC6 (0.93), YBX1 (0.91).